Organism: Kroppenstedtia eburnea. Proteins placed by automatic annotation (unreviewed entries).

Member: galactokinase (EC 2.7.1.6). Genes: galK (SAMN05421790_101662, A0A1N7J322)
  alpha-D-galactose + ATP = alpha-D-galactose 1-phosphate + ADP + H(+) [RHEA:13553]
Member: UDP-glucose--hexose-1-phosphate uridylyltransferase (EC 2.7.7.12). Genes: SAMN05421790_101663 (A0A1N7J2Y8)
  alpha-D-galactose 1-phosphate + UDP-alpha-D-glucose = alpha-D-glucose 1-phosphate + UDP-alpha-D-galactose [RHEA:13989]
Member: UDP-glucose 4-epimerase (EC 5.1.3.2). Genes: SAMN05421790_101661 (A0A1N7J374)
  UDP-alpha-D-glucose = UDP-alpha-D-galactose [RHEA:22168]

Pathway: galactose metabolism (carbohydrate metabolism) in Kroppenstedtia eburnea.
